Pathway: Fatty acid degradation - Carnobacterium maltaromaticum
KEGG pathway cml00071
Organism: Carnobacterium maltaromaticum (Prokaryotes > Bacteria > Bacilli > Carnobacterium)
The steps and any description are KEGG's general ones. This genome's genes are matched to them by orthology.
Class: Metabolism > Lipid metabolism

Reactions
- 3-Oxohexanoyl-CoA <=> Butanoyl-CoA + Acetyl-CoA. Acetyl-CoA + Butanoyl-CoA <=> CoA + 3-Oxohexanoyl-CoA (R01177, EC 2.3.1.9). Catalysed by acetyl-CoA C-acetyltransferase: thiL (BN424_3179).
- Acetoacetyl-CoA <=> Acetyl-CoA. 2 Acetyl-CoA <=> CoA + Acetoacetyl-CoA (R00238, EC 2.3.1.9). Catalysed by acetyl-CoA C-acetyltransferase: thiL.
- Primary alcohol <=> Aldehyde. Primary alcohol + NAD+ <=> Aldehyde + NADH + H+ (R00623, EC 1.1.1.1). Catalysed by S-(hydroxymethyl)glutathione dehydrogenase / alcohol dehydrogenase: adhC (BN424_366); acetaldehyde dehydrogenase / alcohol dehydrogenase: aad2 (BN424_2072).
